Glyoxylate cycle in Litorivivens lipolytica

Class: Carbohydrate metabolism. Proteins placed by automatic annotation (unreviewed entries).

Sub-pathway: (S)-malate from isocitrate
Step 2 of 2: malate synthase (EC 2.3.3.9). Genes: glcB (FHR99_000050, A0A7W4Z3U4)
  glyoxylate + acetyl-CoA + H2O = (S)-malate + CoA + H(+) [RHEA:18181]
